pantothenate and coenzyme A biosynthesis I

Organism: Listeria monocytogenes 10403S
Source: 10403s_RastCyc 1.0.2.1
This pathway was predicted computationally in this organism.

Identifier: PANTOSYN-PWY
Pathway class: Vitamins Biosynthesis; Coenzyme A Biosynthesis
Sub-pathways: β-alanine biosynthesis III; phosphopantothenate biosynthesis I; coenzyme A biosynthesis
Evidence: computational

Steps:
[β-alanine biosynthesis III]
1. H+ + L-aspartate => β-alanine + CO2 (EC 4.1.1.11; ASPDECARBOX-RXN)
   enzyme: Aspartate 1-decarboxylase (EC 4.1.1.11), encoded by LMRG_01047
[phosphopantothenate biosynthesis I]
2. 5,10-methylenetetrahydrofolate + 3-methyl-2-oxobutanoate + H2O => 2-dehydropantoate + tetrahydrofolate (EC 2.1.2.11; 3-CH3-2-OXOBUTANOATE-OH-CH3-XFER-RXN)
   enzyme: 3-methyl-2-oxobutanoate hydroxymethyltransferase (EC 2.1.2.11), encoded by LMRG_01049
3. H+ + 2-dehydropantoate + NADPH => (R)-pantoate + NADP+ (EC 1.1.1.169; 2-DEHYDROPANTOATE-REDUCT-RXN)
   enzyme: 2-dehydropantoate 2-reductase (EC 1.1.1.169), encoded by LMRG_01195
4. β-alanine + (R)-pantoate + ATP => H+ + (R)-pantothenate + diphosphate + AMP (EC 6.3.2.1; PANTOATE-BETA-ALANINE-LIG-RXN)
   enzyme: Pantoate--beta-alanine ligase (EC 6.3.2.1), encoded by LMRG_01048
5. (R)-pantothenate + ATP <=> H+ + D-4'-phosphopantothenate + ADP (EC 2.7.1.33; PANTOTHENATE-KIN-RXN)
   enzyme: Pantothenate kinase type III, CoaX-like (EC 2.7.1.33), encoded by LMRG_02643
   enzyme: Pantothenate kinase (EC 2.7.1.33), encoded by LMRG_02022
[coenzyme A biosynthesis]
6. D-4'-phosphopantothenate + L-cysteine + CTP => H+ + R-4'-phosphopantothenoyl-L-cysteine + diphosphate + CMP (EC 6.3.2.5; P-PANTOCYSLIG-RXN)
   enzyme: Phosphopantothenoylcysteine decarboxylase (EC 4.1.1.36) / Phosphopantothenoylcysteine synthetase (EC 6.3.2.5), encoded by LMRG_00972
7. H+ + R-4'-phosphopantothenoyl-L-cysteine => 4'-phosphopantetheine + CO2 (EC 4.1.1.36; P-PANTOCYSDECARB-RXN)
   enzyme: Phosphopantothenoylcysteine decarboxylase (EC 4.1.1.36) / Phosphopantothenoylcysteine synthetase (EC 6.3.2.5), encoded by LMRG_00972
8. H+ + 4'-phosphopantetheine + ATP => dephospho-CoA + diphosphate (EC 2.7.7.3; PANTEPADENYLYLTRAN-RXN)
   enzyme: Phosphopantetheine adenylyltransferase (EC 2.7.7.3), encoded by LMRG_01202
9. dephospho-CoA + ATP => H+ + coenzyme A + ADP (EC 2.7.1.24; DEPHOSPHOCOAKIN-RXN)
   enzyme: Dephospho-CoA kinase (EC 2.7.1.24), encoded by LMRG_01404

Genes (9): LMRG_01047, LMRG_01049, LMRG_01195, LMRG_01048, LMRG_02643, LMRG_02022, LMRG_00972, LMRG_01202, LMRG_01404
